Chondroitin sulfate biosynthesis in Blyttiomyces helicus

Class: Glycan metabolism. Proteins placed by automatic annotation (unreviewed entries).

Member: protein xylosyltransferase (EC 2.4.2.26). Genes: BDK51DRAFT_34612 (A0A4P9W5X0)
  L-seryl-[protein] + UDP-alpha-D-xylose = 3-O-(beta-D-xylosyl)-L-seryl-[protein] + UDP + H(+) [RHEA:50192]
